# Cellular respiration > tricarboxylic acid cycle > succinyl-CoA ligase heterodimer > subunit alpha

Organism: Brassica oleracea
Source: MapMan bin assignment (PLAZA 5.0)

Genes assigned to this bin (4):
BolC7t44954H, BolC3t12954H, BolC9t59610H, BolC2t06309H

Identifier: 2.3.5.1
Parent bin: Cellular respiration > tricarboxylic acid cycle > succinyl-CoA ligase heterodimer
